L-proline biosynthesis in Cognatiluteimonas weifangensis

Class: Amino-acid biosynthesis. Proteins placed by automatic annotation (unreviewed entries).

Sub-pathway: L-proline from L-glutamate 5-semialdehyde
Step 1 of 1: pyrroline-5-carboxylate reductase (EC 1.5.1.2). Genes: proC (D0Y53_01125, A0A372DSE1)
  L-proline + NAD(+) = (S)-1-pyrroline-5-carboxylate + NADH + 2 H(+) [RHEA:14105]
  L-proline + NADP(+) = (S)-1-pyrroline-5-carboxylate + NADPH + 2 H(+) [RHEA:14109]
